Phosphatidylserine biosynthesis in Crassostrea virginica

Class: Phospholipid metabolism. Proteins placed by automatic annotation (unreviewed entries).

Member: L-serine-phosphatidylethanolamine phosphatidyltransferase (EC 2.7.8.29). Genes: LOC111124518 (A0A8B8D4Y7)
  a 1,2-diacyl-sn-glycero-3-phosphoethanolamine + L-serine = a 1,2-diacyl-sn-glycero-3-phospho-L-serine + ethanolamine [RHEA:27606]
Member: L-serine-phosphatidylethanolamine phosphatidyltransferase (EC 2.7.8.29). Genes: LOC111114331 (A0A8B8BY86)
  a 1,2-diacyl-sn-glycero-3-phosphoethanolamine + L-serine = a 1,2-diacyl-sn-glycero-3-phospho-L-serine + ethanolamine [RHEA:27606]
  1-octadecanoyl-2-(9Z-octadecenoyl)-sn-glycero-3-phosphoethanolamine + L-serine = 1-octadecanoyl-2-(9Z-octadecenoyl)-sn-glycero-3-phospho-L-serine + ethanolamine [RHEA:40795]
  1-octadecanoyl-2-(5Z,8Z,11Z,14Z)-eicosatetraenoyl-sn-glycero-3-phosphoethanolamine + L-serine = 1-octadecanoyl-2-(5Z,8Z,11Z,14Z)-eicosatetraenoyl-sn-glycero-3-phosphoserine + ethanolamine [RHEA:41500]
  1-hexadecanoyl-2-(4Z,7Z,10Z,13Z,16Z,19Z-docosahexaenoyl)-sn-glycero-3-phosphoethanolamine + L-serine = 1-hexadecanoyl-2-(4Z,7Z,10Z,13Z,16Z,19Z-docosahexaenoyl)-sn-glycero-3-phosphoserine + ethanolamine [RHEA:41488]
  1-(1Z-octadecenyl)-2-(5Z,8Z,11Z,14Z- eicosatetraenoyl)-sn-glycero-3-phosphoethanolamine + L-serine = 1-(1Z-octadecenyl)-2-(5Z,8Z,11Z,14Z-eicosatetraenoyl)-sn-glycero-3-phospho-L-serine + ethanolamine [RHEA:41604]
  1-(1Z-octadecenyl)-2-(9Z-octadecenoyl)-sn-glycero-3-phosphoethanolamine + L-serine = 1-(1Z-octadecenyl)-2-(9Z-octadecenoyl)-sn-glycero-3-phospho-L-serine + ethanolamine [RHEA:41600]
  1-octadecanoyl-2-(4Z,7Z,10Z,13Z,16Z,19Z-docosahexaenoyl)-sn-glycero-3-phosphoethanolamine + L-serine = 1-octadecanoyl-2-(4Z,7Z,10Z,13Z,16Z,19Z-docosahexaenoyl)-sn-glycero-3-phosphoserine + ethanolamine [RHEA:41492]
  1-hexadecanoyl-2-(9Z-octadecenoyl)-sn-glycero-3-phosphoethanolamine + L-serine = 1-hexadecanoyl-2-(9Z-octadecenoyl)-sn-glycero-3-phospho-L-serine + ethanolamine [RHEA:41484]
  1-(1Z-octadecenyl)-2-(4Z,7Z,10Z,13Z,16Z,19Z-docosahexaenoyl)-sn-glycero-3-phosphoethanolamine + L-serine = 1-(1Z-octadecenyl)-2-(4Z,7Z,10Z,13Z,16Z,19Z-docosahexaenoyl)-sn-glycero-3-phospho-L-serine + ethanolamine [RHEA:41496]
